MapMan bin: Protein biosynthesis > ribosome biogenesis > rRNA biosynthesis > post-transcriptional rRNA modification > pseudouridylation > rRNA pseudouridine synthase (RsuA)
Species: Sorghum bicolor
Database: MapMan bin assignment (PLAZA 5.0)
Identifier: 17.1.1.2.2.2
Parent bin: Protein biosynthesis > ribosome biogenesis > rRNA biosynthesis > post-transcriptional rRNA modification > pseudouridylation

Genes assigned to this bin (1):
- LOC8080543 (putative ribosomal large subunit pseudouridine synthase SVR1, chloroplastic)
